Solute transport > channels > MIP family > X-intrinsic protein (XIP)
Citrus clementina, MapMan bin assignment (PLAZA 5.0)

Identifier: 24.3.1.5
Parent bin: Solute transport > channels > MIP family

Genes assigned to this bin (2):
- Ciclev10028106m.g
- LOC18034708 (probable aquaporin PIP2-6)
